A KEGG organism pathway
Organism: Nitrogeniibacter mangrovi (Prokaryotes > Bacteria > Betaproteobacteria > Nitrogeniibacter)
Genes are placed on KEGG's reference pathway by orthology. The organism may not use every step.

Reactions
  trans-Cinnamate => cis-3-(3-Carboxyethenyl)-3,5-cyclohexadiene-1,2-diol. trans-Cinnamate + Oxygen + NADH + H+ <=> cis-3-(3-Carboxyethenyl)-3,5-cyclohexadiene-1,2-diol + NAD+ (R06783, EC 1.14.12.19). Catalysed by 3-phenylpropionate/trans-cinnamate dioxygenase ferredoxin component: G3580_00120.
  2-(1,2-Epoxy-1,2-dihydrophenyl)acetyl-CoA <=> 2-Oxepin-2(3H)-ylideneacetyl-CoA (R09837, EC 5.3.3.18). Catalysed by 2-(1,2-epoxy-1,2-dihydrophenyl)acetyl-CoA isomerase: G3580_03260.
  3-Oxo-5,6-dehydrosuberyl-CoA => 5-Carboxy-2-pentenoyl-CoA. 3-Oxo-5,6-dehydrosuberyl-CoA + CoA <=> 5-Carboxy-2-pentenoyl-CoA + Acetyl-CoA (R09839, EC 2.3.1.223). Catalysed by 2-(1,2-epoxy-1,2-dihydrophenyl)acetyl-CoA isomerase: G3580_03260.
  5-Carboxy-2-pentenoyl-CoA => (3S)-3-Hydroxyadipyl-CoA. 5-Carboxy-2-pentenoyl-CoA + H2O <=> (3S)-3-Hydroxyadipyl-CoA (R06942, EC 4.2.1.17). Catalysed by enoyl-CoA hydratase: G3580_14945.
  (3S)-3-Hydroxyadipyl-CoA => 3-Oxoadipyl-CoA. (3S)-3-Hydroxyadipyl-CoA + NAD+ <=> 3-Oxoadipyl-CoA + NADH + H+ (R06941, EC 1.1.1.157). Catalysed by 3-hydroxybutyryl-CoA dehydrogenase: G3580_08765.
  Phenylpropanoate => cis-3-(Carboxy-ethyl)-3,5-cyclo-hexadiene-1,2-diol. Phenylpropanoate + Oxygen + NADH + H+ <=> cis-3-(Carboxy-ethyl)-3,5-cyclo-hexadiene-1,2-diol + NAD+ (R06782, EC 1.14.12.19). Catalysed by 3-phenylpropionate/trans-cinnamate dioxygenase ferredoxin component: G3580_00120.
  Phenylpyruvate <=> L-Phenylalanine. L-Phenylalanine + 2-Oxoglutarate <=> Phenylpyruvate + L-Glutamate (R00694, EC 2.6.1.57, 2.6.1.9). Catalysed by histidinol-phosphate aminotransferase: G3580_06840, G3580_14790; aromatic-amino-acid transaminase: G3580_08875.
  D-Phenylalanine => Phenylpyruvate. D-Phenylalanine + H2O + Quinone <=> Phenylpyruvate + Ammonia + Hydroquinone (R01374, EC 1.4.5.1). Catalysed by D-amino-acid dehydrogenase: G3580_13530, G3580_17355.
  Phenylpyruvate => 2-Hydroxyphenylacetate. Phenylpyruvate + Oxygen <=> 2-Hydroxyphenylacetate + CO2 (R01372, EC 1.13.11.27). Catalysed by 4-hydroxyphenylpyruvate dioxygenase: hppD (G3580_16910).
  D-Phenylalanine <=> Phenylpyruvate. D-Phenylalanine + 2-Oxoglutarate <=> Phenylpyruvate + D-Glutamate (R01582, EC 2.6.1.21). Catalysed by D-alanine transaminase: G3580_01245.
  L-Phenylalanine => 2-Phenylacetamide. L-Phenylalanine + Oxygen <=> 2-Phenylacetamide + CO2 (R00698, EC 1.11.1.21). Catalysed by catalase-peroxidase: katG (G3580_02435).

The pathway described above: Phenylalanine metabolism - Nitrogeniibacter mangrovi
KEGG pathway azq00360
Class: Metabolism > Amino acid metabolism
